Type X secretion system in Paraclostridium bifermentans DSM 14991

Genome GCF_019916025.1 (Clostridia); 1 of 6 orthologous groups present.

- ChiX, Type X secretion system peptidoglycan hydrolase component ChiX (COG6078): KXZ80_RS11495 (WP_021433608.1, 232 aa)
Not found in this genome: ChiW (COG6077), ChiY (COG6079), ChiZ (COG6080), LydA (COG6081), ZliS (COG3926)
